Organism: Rhinopithecus bieti. Proteins placed by automatic annotation (unreviewed entries).

Member: alkylglycerone-phosphate synthase (EC 2.5.1.26). Genes: ENSRBIG00000039582.1 (A0A2K6M6V5)
  a long chain fatty alcohol + a 1-acylglycerone 3-phosphate = a 1-O-alkylglycerone 3-phosphate + a long-chain fatty acid + H(+) [RHEA:36171]
Member: alkylglycerone-phosphate synthase (EC 2.5.1.26). Genes: ENSRBIG00000039582.1 (A0A2K6M6V4)
  a long chain fatty alcohol + a 1-acylglycerone 3-phosphate = a 1-O-alkylglycerone 3-phosphate + a long-chain fatty acid + H(+) [RHEA:36171]
  1-hexadecanoylglycerone 3-phosphate + a long-chain fatty acid = a 1-acylglycerone 3-phosphate + hexadecanoate [RHEA:40727]
  1-hexadecanoylglycerone 3-phosphate + hexadecan-1-ol = 1-O-hexadecylglycerone 3-phosphate + hexadecanoate + H(+) [RHEA:40659]

Pathway: ether lipid biosynthesis (glycerolipid metabolism) in Rhinopithecus bieti.
